Organism: Flexivirga oryzae. Proteins placed by automatic annotation (unreviewed entries).

Sub-pathway: 3,4-dihydroxybenzoate from 3-dehydroquinate
Step 2 of 2: 3-dehydroshikimate dehydratase (EC 4.2.1.118). Genes: FHU39_004286 (A0A839NE57)
  3-dehydroshikimate = 3,4-dihydroxybenzoate + H2O [RHEA:24848]

Pathway: 3,4-dihydroxybenzoate biosynthesis (aromatic compound metabolism) in Flexivirga oryzae.
